# Ribosome biogenesis in eukaryotes - Phaenicophaeus curvirostris (chestnut-breasted malkoha)
KEGG pathway pcur03008
Organism: Phaenicophaeus curvirostris (chestnut-breasted malkoha) (Eukaryotes > Animals > Birds > other Neoaves)
Genes are placed on KEGG's reference pathway by orthology. The organism may not use every step.
Only part of this genome's gene assignments is listed here.
Class: Genetic Information Processing > Translation

Ribosomes are the cellular factories responsible for making proteins. In eukaryotes, ribosome biogenesis involves the production and correct assembly of four rRNAs and about 80 ribosomal proteins. It requires hundreds of factors not present in the mature particle. In the absence of these proteins, ribosome biogenesis is stalled and cell growth is terminated even under optimal growth conditions. The primary pre-rRNA transcript is assembled into the 90S pre-ribosome, which contains both 40S and 60S assembly factors. Within this complex, the pre-rRNA is cleaved. pre-60S ribosomes are subjected to several sequential processing steps in the nucleoplasm involving numerous assembly intermediates before it is exported to the cytoplasm and matured into the 60S ribosomal subunit. The pre-40S ribosome is matured to the small ribosomal subunit in the cytoplasm by cleavage.

## Genes
- POP5 (138727929): ribonuclease P/MRP protein subunit POP5 [K03537; EC 3.1.26.5]
- POP4 (138726672): ribonuclease P protein subunit POP4 [K03538; EC 3.1.26.5]
- DROSHA (138718857): ribonuclease III [K03685; EC 3.1.26.3]
- GTPBP4 (138721847): nucleolar GTP-binding protein [K06943]
- RIOK1 (138718933): RIO kinase 1 [K07178; EC 2.7.11.1]
- RIOK2 (138733327): RIO kinase 2 [K07179; EC 2.7.11.1]
- NMD3 (138724819): 60S ribosomal export protein NMD3 [K07562]
- NHP2 (138726974): H/ACA ribonucleoprotein complex subunit 2 [K11129]
- NOB1 (138726661): RNA-binding protein NOB1 [K11883]
- XRN2 (138717070): 5'-3' exoribonuclease 2 [K12619; EC 3.1.13.-]
- SNU13 (138719743): U4/U6 small nuclear ribonucleoprotein SNU13 [K12845]
- NXT2 (138726075): NTF2-related export protein 1/2 [K14285]
- XPO1 (138717005): exportin-1 [K14290]
- RPP25 (138725698): ribonucleases P/MRP protein subunit RPP25 [K14525; EC 3.1.26.5]
- RPP25L (138733028): ribonucleases P/MRP protein subunit RPP25 [K14525; EC 3.1.26.5]
- EFL1 (138725503): ribosome assembly protein 1 [K14536; EC 3.6.5.-]
- GNL2 (138730294): nuclear GTP-binding protein [K14537]
- LSG1 (138724449): large subunit GTPase 1 [K14539; EC 3.6.1.-]
- NOL6 (138733572): U3 small nucleolar RNA-associated protein 22 [K14544]
- RRP7A (138719692): ribosomal RNA-processing protein 7 [K14545]
- WDR43 (138717136): U3 small nucleolar RNA-associated protein 5 [K14546]
- UTP15 (138733674): U3 small nucleolar RNA-associated protein 15 [K14549]
- WDR75 (138722518): NET1-associated nuclear protein 1 (U3 small nucleolar RNA-associated protein 17) [K14552]
- UTP18 (138728927): U3 small nucleolar RNA-associated protein 18 [K14553]
- WDR36 (138733358): U3 small nucleolar RNA-associated protein 21 [K14554]
- WDR3 (138725527): U3 small nucleolar RNA-associated protein 12 [K14556]
- MPHOSPH10 (138725490): U3 small nucleolar RNA-associated protein MPP10 [K14559]
- NOP56 (138720459): nucleolar protein 56 [K14564]
- FCF1 (138721480): U3 small nucleolar RNA-associated protein 24 [K14566]
- REXO5 (138727761): RNA exonuclease [K14570; EC 3.1.-.-]
- REXO1 (138731799): RNA exonuclease [K14570; EC 3.1.-.-]
- NVL (138718315): ribosome biogenesis ATPase [K14571]
- SBDS (138729751): ribosome maturation protein SDO1 [K14574]
- AFG2A (138719776): ATPase family gene 2 protein homolog A [K14575]
